Tyrosine metabolism - Robiginitalea rubriflava IMCC43444
KEGG pathway rrv00350
Organism: Robiginitalea rubriflava IMCC43444
Genes are placed on KEGG's reference pathway by orthology. The organism may not use every step.
Only part of this genome's gene assignments is listed here.
Class: Metabolism > Amino acid metabolism

Reactions
  L-Tyrosine <=> 3-(4-Hydroxyphenyl)pyruvate. L-Tyrosine + 2-Oxoglutarate <=> 3-(4-Hydroxyphenyl)pyruvate + L-Glutamate (R00734, EC 2.6.1.9). Catalysed by histidinol-phosphate aminotransferase: hisC (ACT6NU_13640).
